Organism: Maribacter arcticus. Proteins placed by automatic annotation (unreviewed entries).

Member: 6-carboxytetrahydropterin synthase (EC 4.1.2.50). Genes: SAMN05660866_00914 (A0A1T5AFI9), SAMN05660866_02062 (A0A1T5C9C1)
  7,8-dihydroneopterin 3'-triphosphate + H2O = 6-carboxy-5,6,7,8-tetrahydropterin + triphosphate + acetaldehyde + 2 H(+) [RHEA:27966]
Member: 7-carboxy-7-deazaguanine synthase (EC 4.3.99.3). Genes: queE (SAMN05660866_00086, A0A1T4ZQM7)
  6-carboxy-5,6,7,8-tetrahydropterin + H(+) = 7-carboxy-7-carbaguanine + NH4(+) [RHEA:27974]

Pathway: 7-cyano-7-deazaguanine biosynthesis (purine metabolism) in Maribacter arcticus.
